Glycerophospholipid metabolism in Natrinema saccharevitans

Class: Membrane lipid metabolism. Proteins placed by automatic annotation (unreviewed entries).

Member: geranylgeranylglycerol-phosphate geranylgeranyltransferase (EC 2.5.1.42). Genes: ubiA (A6E15_10735, A0A1S8AXZ9)
  sn-3-O-(geranylgeranyl)glycerol 1-phosphate + (2E,6E,10E)-geranylgeranyl diphosphate = 2,3-bis-O-(geranylgeranyl)-sn-glycerol 1-phosphate + diphosphate [RHEA:18109]
Member: sn-glycerol-1-phosphate dehydrogenase (EC 1.1.1.261). Genes: egsA (A6E15_01180, A0A1S8AS78)
  sn-glycerol 1-phosphate + NAD(+) = dihydroxyacetone phosphate + NADH + H(+) [RHEA:21412]
  sn-glycerol 1-phosphate + NADP(+) = dihydroxyacetone phosphate + NADPH + H(+) [RHEA:21416]
Member: phosphoglycerol geranylgeranyltransferase (EC 2.5.1.41). Genes: A6E15_03585 (A0A1S8ATU7)
  sn-glycerol 1-phosphate + (2E,6E,10E)-geranylgeranyl diphosphate = sn-3-O-(geranylgeranyl)glycerol 1-phosphate + diphosphate [RHEA:23404]
Member: CDP-2,3-bis-(O-geranylgeranyl)-sn-glycerol synthase (EC 2.7.7.67). Genes: carS (A6E15_02805, A0A1S8ATD3)
  2,3-bis-O-(geranylgeranyl)-sn-glycerol 1-phosphate + CTP + H(+) = CDP-2,3-bis-O-(geranylgeranyl)-sn-glycerol + diphosphate [RHEA:25690]
